Glycerol degradation via glycerol kinase pathway in Brucella rhizosphaerae

Class: Polyol metabolism. Proteins placed by automatic annotation (unreviewed entries).

Sub-pathway: sn-glycerol 3-phosphate from glycerol
Step 1 of 1: glycerol kinase (EC 2.7.1.30). Genes: glpK (CEV32_1640, A0A256F924)
  glycerol + ATP = sn-glycerol 3-phosphate + ADP + H(+) [RHEA:21644]
